EMBL GEMs Bacillus hemicellulosilyticus JCM 9152: Glutamate metabolism
Organism: Bacillus hemicellulosilyticus JCM 9152
5 reactions and 7 genes.
The model file names no subsystems; reactions are grouped by the subsystem or pathway that their identifiers have in BiGG, VMH, KEGG or MetaCyc, so a group may be only a fragment of its pathway.

reaction | equation | compartment | EC | gene rule | PMID
GLUNpp: Glutaminase | L-Glutamine + H2O -> L-Glutamate + Ammonium | periplasm | 6.3.5.5 | WP_035344899.1 | -
GLNS: Glutamine synthetase | ATP + L-Glutamate + Ammonium -> ADP + L-Glutamine + H+ + Phosphate | cytosol | 6.3.1.2 | WP_035341635.1 or WP_035343876.1 | -
GLUN: Glutaminase | L-Glutamine + H2O -> L-Glutamate + Ammonium | cytosol | 6.3.5.5 | WP_035347082.1 | -
GLUDxi: Glutamate dehydrogenase  NAD | L-Glutamate + H2O + NAD+ -> 2-Oxoglutarate + H+ + NADH + Ammonium | cytosol | 1.4.1.4 | WP_035340111.1 or WP_035343369.1 | -
GLUDy: Glutamate dehydrogenase (NADP) | L-Glutamate + H2O + NADP+ <-> 2-Oxoglutarate + H+ + NADPH + Ammonium | cytosol | 1.4.1.4 | WP_035343369.1 or WP_052016208.1 | -